A KEGG organism pathway
Organism: Chromobacterium sp. ATCC 53434 (Prokaryotes > Bacteria > Betaproteobacteria > Chromobacterium)
Projected from a reference pathway through KEGG orthologs, so not all of it need apply to this organism.

Interactions and regulation (reference wiring, genes placed by orthology):
CXB49_06925 [MMAB] activates Cob(II)alamin by binding.

Genes:
CXB49_06925: ATP:cob(I)alamin adenosyltransferase [K00798; EC 2.5.1.17]
CXB49_20860: methionine synthase [K00548; EC 2.1.1.13]

Name of this pathway: Cobalamin transport and metabolism - Chromobacterium sp. ATCC 53434
KEGG pathway chro04980
Class: Organismal Systems > Digestive system
